Pathway: Arginine biosynthesis - Planococcus shixiaomingii
KEGG pathway pshx00220
Organism: Planococcus shixiaomingii (Prokaryotes > Bacteria > Bacilli > Planococcus)
Derived from the reference map by orthology, which does not show that the pathway is active here.
Only part of this genome's gene assignments is listed here.
Class: Metabolism > Amino acid metabolism

## Arginine biosynthesis, ornithine => arginine (module M00844, complete in this genome)
1. Carbamoyl phosphate + L-Ornithine => L-Citrulline. Carbamoyl phosphate + L-Ornithine <=> Orthophosphate + L-Citrulline (R01398, EC 2.1.3.3). Catalysed by ornithine carbamoyltransferase: argF (QWY21_00310).
2. L-Citrulline + L-Aspartate => N-(L-Arginino)succinate. ATP + L-Citrulline + L-Aspartate <=> AMP + Diphosphate + N-(L-Arginino)succinate (R01954, EC 6.3.4.5). Catalysed by argininosuccinate synthase: QWY21_08790.
3. N-(L-Arginino)succinate => L-Arginine + Fumarate. N-(L-Arginino)succinate <=> Fumarate + L-Arginine (R01086, EC 4.3.2.1). Catalysed by argininosuccinate lyase: argH (QWY21_08795).

## Ornithine-ammonia cycle (module M00978, partly present)
1. Ammonia => L-Glutamine. ATP + L-Glutamate + Ammonia <=> ADP + Orthophosphate + L-Glutamine (R00253, EC 6.3.1.2). Catalysed by glutamine synthetase: glnA (QWY21_12415).
2. L-Glutamine => Carbamoyl phosphate. 2 ATP + L-Glutamine + HCO3- + H2O <=> 2 ADP + Orthophosphate + L-Glutamate + Carbamoyl phosphate (R00575, EC 6.3.5.5). Catalysed by carbamoyl-phosphate synthase large subunit: QWY21_00315, carB (QWY21_12990), QWY21_14505; carbamoyl-phosphate synthase small subunit: QWY21_00320, QWY21_12995.
3. Carbamoyl phosphate => L-Citrulline. Reaction R01398 (argF), as in step 1 of module M00844.
4. L-Citrulline => N-(L-Arginino)succinate. Reaction R01954 (QWY21_08790), as in step 2 of module M00844.
5. N-(L-Arginino)succinate => L-Arginine. Reaction R01086 (argH), as in step 3 of module M00844.
6. L-Arginine => CO2 + Ammonia. Reaction R13308.

## Further reactions
L-Arginine => L-Ornithine + Urea. L-Arginine + H2O <=> L-Ornithine + Urea (R00551, EC 3.5.3.1). Catalysed by arginase: rocF (QWY21_00945), QWY21_06290.
L-Glutamate <=> Ammonia. L-Glutamate + NAD+ + H2O <=> 2-Oxoglutarate + Ammonia + NADH + H+ (R00243, EC 1.4.1.2). Catalysed by glutamate dehydrogenase: QWY21_06745.
L-Glutamate <=> Ammonia. L-Glutamate + NADP+ + H2O <=> 2-Oxoglutarate + Ammonia + NADPH + H+ (R00248, EC 1.4.1.4). Catalysed by glutamate dehydrogenase (NADP+): QWY21_01805.
L-Arginine <=> L-Citrulline. 2 L-Arginine + 3 Reduced flavodoxin + 4 Oxygen <=> 2 L-Citrulline + 2 Nitric oxide + 3 Oxidized flavodoxin + 4 H2O (R11711, EC 1.14.14.47). Catalysed by nitric-oxide synthase, bacterial: QWY21_16560.
L-Glutamine => Ammonia. L-Glutamine + H2O <=> L-Glutamate + Ammonia (R00256, EC 3.5.1.2, 6.3.5.5). Catalysed by glutaminase: QWY21_16350; carbamoyl-phosphate synthase large subunit: QWY21_00315, carB, QWY21_14505; carbamoyl-phosphate synthase small subunit: QWY21_00320, QWY21_12995; phosphoribosylformylglycinamidine synthase subunit PurQ / glutaminase: purQ (QWY21_05145).
Urea => Ammonia + HCO3-. Urea + 2 H2O <=> HCO3- + 2 Ammonia (R13420, EC 3.5.1.5). Catalysed by urease subunit alpha: ureC (QWY21_09050); urease subunit beta: QWY21_09045; urease subunit gamma: QWY21_09040.
2-Oxoglutarate => L-Glutamate. L-Aspartate + 2-Oxoglutarate <=> Oxaloacetate + L-Glutamate (R00355, EC 2.6.1.1). Catalysed by aspartate aminotransferase: QWY21_11765.

## Modules complete in this genome
Arginine biosynthesis, ornithine => arginine (M00844)
